L-threonine biosynthesis in Winogradskyella sediminis

Class: Amino-acid biosynthesis. Proteins placed by automatic annotation (unreviewed entries).

Sub-pathway: L-threonine from L-aspartate
Step 1 of 5: aspartate kinase (EC 2.7.2.4). Genes: SAMN04489797_1329 (A0A1H1R647), SAMN04489797_1391 (A0A1H1REA0)
  L-aspartate + ATP = 4-phospho-L-aspartate + ADP [RHEA:23776]
Step 1 of 5: aspartate kinase (EC 2.7.2.4); homoserine dehydrogenase (EC 1.1.1.3). Genes: SAMN04489797_2966 (A0A1H1WSF1)
  L-aspartate + ATP = 4-phospho-L-aspartate + ADP [RHEA:23776]
  L-homoserine + NAD(+) = L-aspartate 4-semialdehyde + NADH + H(+) [RHEA:15757]
  L-homoserine + NADP(+) = L-aspartate 4-semialdehyde + NADPH + H(+) [RHEA:15761]
Step 2 of 5: aspartate-semialdehyde dehydrogenase (EC 1.2.1.11). Genes: asd (SAMN04489797_1438, A0A1H1RKH7)
  L-aspartate 4-semialdehyde + phosphate + NADP(+) = 4-phospho-L-aspartate + NADPH + H(+) [RHEA:24284]
Step 4 of 5: homoserine kinase (EC 2.7.1.39). Genes: thrB (SAMN04489797_2965, A0A1H1WQN2)
  L-homoserine + ATP = O-phospho-L-homoserine + ADP + H(+) [RHEA:13985]
Step 5 of 5: threonine synthase (EC 4.2.3.1). Genes: SAMN04489797_2964 (A0A1H1WSA4)
  O-phospho-L-homoserine + H2O = L-threonine + phosphate [RHEA:10840]
